Mc5r
Organism: Rattus norvegicus (translated from human by orthology)
Evidence: text mining, prediction, high-throughput screens or automatic expansion of pathway diagrams; not curated as such by hand
Identifier: P35345
Protein name: Melanocortin receptor 5

Text-mined or predicted regulation:
Cebpb (CCAAT/enhancer-binding protein beta) induces transcription of Mc5r [GEREDB; PMID 20352127]
Transcription factors without a cited paper, each regulates transcription of Mc5r: A0A8I5ZMQ8, E2f4, Egr1, Foxa1, Gata3, Tfap2c [PAZAR, DoRothEA confidence D]